RNA biosynthesis > RNA polymerase II-dependent transcription > transcription elongation > PAF1C transcription initiation and elongation complex > component VIP6/CTR9
Zostera marina, MapMan bin assignment (PLAZA 5.0)

Identifier: 15.3.5.1.4
Parent bin: RNA biosynthesis > RNA polymerase II-dependent transcription > transcription elongation > PAF1C transcription initiation and elongation complex

Genes assigned to this bin (1):
- Zosma02g19960
